Xylan degradation in Microbispora bryophytorum

Class: Glycan degradation. Proteins placed by automatic annotation (unreviewed entries).

Other members. Genes: GCM10011574_58270 (A0A8H9H4A3), GCM10011574_32700 (A0A8H9LBF2)
